Organism: Candidatus Planktophila limnetica. Proteins placed by automatic annotation (unreviewed entries).

Sub-pathway: dimethylallyl diphosphate from (2E)-4-hydroxy-3-methylbutenyl diphosphate
Step 1 of 1: 4-hydroxy-3-methylbut-2-enyl diphosphate reductase (EC 1.17.7.4). Genes: ispH (PHILAsVB114_01085, A0A249LE55)
  dimethylallyl diphosphate + 2 oxidized [2Fe-2S]-[ferredoxin] + H2O = (2E)-4-hydroxy-3-methylbut-2-enyl diphosphate + 2 reduced [2Fe-2S]-[ferredoxin] + 2 H(+) [RHEA:24825]
  isopentenyl diphosphate + 2 oxidized [2Fe-2S]-[ferredoxin] + H2O = (2E)-4-hydroxy-3-methylbut-2-enyl diphosphate + 2 reduced [2Fe-2S]-[ferredoxin] + 2 H(+) [RHEA:24488]

Pathway: dimethylallyl diphosphate biosynthesis (isoprenoid biosynthesis) in Candidatus Planktophila limnetica.
